L-lysine biosynthesis via DAP pathway in Idiomarina ramblicola

Class: Amino-acid biosynthesis. Proteins placed by automatic annotation (unreviewed entries).

Sub-pathway: (S)-tetrahydrodipicolinate from L-aspartate
Step 1 of 4: aspartate kinase (EC 2.7.2.4). Genes: CWI78_01405 (A0A432Z5F1)
  L-aspartate + ATP = 4-phospho-L-aspartate + ADP [RHEA:23776]
Step 1 of 4: aspartate kinase (EC 2.7.2.4); homoserine dehydrogenase (EC 1.1.1.3). Genes: CWI78_12270 (A0A432YSW7)
  L-aspartate + ATP = 4-phospho-L-aspartate + ADP [RHEA:23776]
  L-homoserine + NADP(+) = L-aspartate 4-semialdehyde + NADPH + H(+) [RHEA:15761]
  L-homoserine + NAD(+) = L-aspartate 4-semialdehyde + NADH + H(+) [RHEA:15757]
Step 2 of 4: aspartate-semialdehyde dehydrogenase (EC 1.2.1.11). Genes: asd (CWI78_10515, A0A432YVC5)
  L-aspartate 4-semialdehyde + phosphate + NADP(+) = 4-phospho-L-aspartate + NADPH + H(+) [RHEA:24284]
Step 3 of 4: 4-hydroxy-tetrahydrodipicolinate synthase (EC 4.3.3.7). Genes: dapA (CWI78_01510, A0A432Z5L2)
  L-aspartate 4-semialdehyde + pyruvate = (2S,4S)-4-hydroxy-2,3,4,5-tetrahydrodipicolinate + H2O + H(+) [RHEA:34171]
Step 4 of 4: 4-hydroxy-tetrahydrodipicolinate reductase (EC 1.17.1.8). Genes: dapB (CWI78_08465, A0A432YZ89)
  (S)-2,3,4,5-tetrahydrodipicolinate + NADP(+) + H2O = (2S,4S)-4-hydroxy-2,3,4,5-tetrahydrodipicolinate + NADPH + H(+) [RHEA:35331]
  (S)-2,3,4,5-tetrahydrodipicolinate + NAD(+) + H2O = (2S,4S)-4-hydroxy-2,3,4,5-tetrahydrodipicolinate + NADH + H(+) [RHEA:35323]

Sub-pathway: LL-2,6-diaminopimelate from (S)-tetrahydrodipicolinate (succinylase route)
Step 1 of 3: 2,3,4,5-tetrahydropyridine-2,6-dicarboxylate N-succinyltransferase (EC 2.3.1.117). Genes: dapD (CWI78_07755, A0A432YYU0)
  (S)-2,3,4,5-tetrahydrodipicolinate + succinyl-CoA + H2O = (S)-2-succinylamino-6-oxoheptanedioate + CoA [RHEA:17325]
Step 3 of 3: succinyl-diaminopimelate desuccinylase (EC 3.5.1.18). Genes: dapE (CWI78_01485, A0A432Z5H7)
  N-succinyl-(2S,6S)-2,6-diaminopimelate + H2O = (2S,6S)-2,6-diaminopimelate + succinate [RHEA:22608]

Sub-pathway: DL-2,6-diaminopimelate from LL-2,6-diaminopimelate
Step 1 of 1: diaminopimelate epimerase (EC 5.1.1.7). Genes: dapF (CWI78_12740, A0A432YST9)
  (2S,6S)-2,6-diaminopimelate = meso-2,6-diaminopimelate [RHEA:15393]

Sub-pathway: L-lysine from DL-2,6-diaminopimelate
Step 1 of 1: diaminopimelate decarboxylase (EC 4.1.1.20). Genes: lysA (CWI78_12745, A0A432YT60)
  meso-2,6-diaminopimelate + H(+) = L-lysine + CO2 [RHEA:15101]
